Glyoxylate and dicarboxylate metabolism - Cereibacter azotoformans
KEGG pathway cazt00630
Organism: Cereibacter azotoformans (Prokaryotes > Bacteria > Alphaproteobacteria > Cereibacter)
Genes are placed on KEGG's reference pathway by orthology. The organism may not use every step.
Class: Metabolism > Carbohydrate metabolism

## Ethylmalonyl pathway (module M00373, complete in this genome)
1. Acetyl-CoA => Acetoacetyl-CoA. 2 Acetyl-CoA <=> CoA + Acetoacetyl-CoA (R00238, EC 2.3.1.9). Catalysed by acetyl-CoA C-acetyltransferase: LV780_00055, LV780_10395, LV780_11270, LV780_15970.
2. Acetoacetyl-CoA => (R)-3-Hydroxybutanoyl-CoA. (R)-3-Hydroxybutanoyl-CoA + NADP+ <=> Acetoacetyl-CoA + NADPH + H+ (R01977, EC 1.1.1.36). Catalysed by acetoacetyl-CoA reductase: LV780_11275.
3. (R)-3-Hydroxybutanoyl-CoA => Crotonoyl-CoA. (R)-3-Hydroxybutanoyl-CoA <=> Crotonoyl-CoA + H2O (R03027, EC 4.2.1.55). Catalysed by 3-hydroxybutyryl-CoA dehydratase: LV780_09875.
4. Crotonoyl-CoA => (2S)-Ethylmalonyl-CoA. (2S)-Ethylmalonyl-CoA + NADP+ <=> Crotonoyl-CoA + CO2 + NADPH + H+ (R09291, EC 1.3.1.85). Catalysed by crotonyl-CoA carboxylase/reductase: ccrA (LV780_12820).
5. (2S)-Ethylmalonyl-CoA <=> (2R)-Ethylmalonyl-CoA (R09979, EC 5.1.99.1). Catalysed by methylmalonyl-CoA/ethylmalonyl-CoA epimerase: mce (LV780_01630).
6. (2R)-Ethylmalonyl-CoA <=> (2S)-Methylsuccinyl-CoA (R09292, EC 5.4.99.63). Catalysed by ethylmalonyl-CoA mutase: LV780_12825.
7. (2S)-Methylsuccinyl-CoA => 2-Methylfumaryl-CoA. (2S)-Methylsuccinyl-CoA + Electron-transferring flavoprotein <=> 2-Methylfumaryl-CoA + Reduced electron-transferring flavoprotein (R09293, EC 1.3.8.12). Catalysed by (2S)-methylsuccinyl-CoA dehydrogenase: LV780_11785.
8. 2-Methylfumaryl-CoA => L-erythro-3-Methylmalyl-CoA. L-erythro-3-Methylmalyl-CoA <=> 2-Methylfumaryl-CoA + H2O (R05076, EC 4.2.1.148). Catalysed by 2-methylfumaryl-CoA hydratase: LV780_00430.
9. L-erythro-3-Methylmalyl-CoA => Propanoyl-CoA + Glyoxylate. Propanoyl-CoA + Glyoxylate <=> L-erythro-3-Methylmalyl-CoA (R00934, EC 4.1.3.24). Catalysed by malyl-CoA/(S)-citramalyl-CoA lyase: LV780_11350.
10. Glyoxylate <=> L-Malyl-CoA. L-Malyl-CoA <=> Acetyl-CoA + Glyoxylate (R00473, EC 4.1.3.24). Catalysed by malyl-CoA/(S)-citramalyl-CoA lyase: LV780_11350.
11. L-Malyl-CoA => (S)-Malate. L-Malyl-CoA + H2O <=> (S)-Malate + CoA (R10612, EC 3.1.2.30). Catalysed by (3S)-malyl-CoA thioesterase: LV780_00415.
12. From the product of step 9: Propanoyl-CoA => (S)-Methylmalonyl-CoA. ATP + Propanoyl-CoA + HCO3- <=> ADP + Orthophosphate + (S)-Methylmalonyl-CoA (R01859, EC 6.4.1.3). Catalysed by propionyl-CoA carboxylase alpha subunit: LV780_10430; propionyl-CoA carboxylase beta subunit: LV780_10450.
13. (S)-Methylmalonyl-CoA => (R)-Methylmalonyl-CoA. (R)-Methylmalonyl-CoA <=> (S)-Methylmalonyl-CoA (R02765, EC 5.1.99.1). Catalysed by methylmalonyl-CoA/ethylmalonyl-CoA epimerase: mce.
14. (R)-Methylmalonyl-CoA <=> Succinyl-CoA (R00833, EC 5.4.99.2). Catalysed by methylmalonyl-CoA mutase: scpA (LV780_10420).

## Photorespiration (module M00532, partly present)
1. D-Ribulose 1,5-bisphosphate => 2-Phosphoglycolate + 3-Phospho-D-glycerate. D-Ribulose 1,5-bisphosphate + Oxygen <=> 3-Phospho-D-glycerate + 2-Phosphoglycolate (R03140, EC 4.1.1.39). Catalysed by ribulose-bisphosphate carboxylase large chain: LV780_14480, LV780_19645, LV780_19810; ribulose-bisphosphate carboxylase small chain: LV780_14485, LV780_19650.
2. 2-Phosphoglycolate => Glycolate. 2-Phosphoglycolate + H2O <=> Glycolate + Orthophosphate (R01334, EC 3.1.3.18). Catalysed by phosphoglycolate phosphatase: LV780_08970, LV780_10605, gph (LV780_14500).
3. Glycolate + Oxygen <=> Glyoxylate + Hydrogen peroxide (R00475, EC 1.1.3.15). Catalysed by glycolate dehydrogenase FAD-linked subunit: LV780_00850; glycolate dehydrogenase FAD-binding subunit: LV780_00855; glycolate dehydrogenase iron-sulfur subunit: glcF (LV780_00860).
4. Hydrogen peroxide => Oxygen. 2 Hydrogen peroxide <=> Oxygen + 2 H2O (R00009, EC 1.11.1.6). Catalysed by catalase: LV780_08370.
5. From the product of step 3: Glyoxylate + L-Glutamate => 2-Oxoglutarate + Glycine. Glycine + 2-Oxoglutarate <=> Glyoxylate + L-Glutamate (R00372, EC 2.6.1.44). Catalysed by alanine-glyoxylate transaminase / serine-glyoxylate transaminase / serine-pyruvate transaminase: LV780_08985.
- Alternative to step 5: Glyoxylate => Glycine. L-Alanine + Glyoxylate <=> Pyruvate + Glycine (R00369, EC 2.6.1.44). Catalysed by alanine-glyoxylate transaminase / serine-glyoxylate transaminase / serine-pyruvate transaminase: LV780_08985.
6. Glycine => L-Serine. 5,10-Methylenetetrahydrofolate + Glycine + H2O <=> Tetrahydrofolate + L-Serine (R00945, EC 2.1.2.1). Catalysed by glycine hydroxymethyltransferase: LV780_01560.
7. L-Serine + Glyoxylate <=> Hydroxypyruvate + Glycine (R00588, EC 2.6.1.45). Catalysed by alanine-glyoxylate transaminase / serine-glyoxylate transaminase / serine-pyruvate transaminase: LV780_08985.
8. Hydroxypyruvate => D-Glycerate. D-Glycerate + NAD+ <=> Hydroxypyruvate + NADH + H+ (R01388, EC 1.1.1.26, 1.1.1.81). Catalysed by glyoxylate reductase: LV780_09840; glyoxylate/hydroxypyruvate reductase: LV780_09170. Alternatively: D-Glycerate + NADP+ <=> Hydroxypyruvate + NADPH + H+ (R01392, EC 1.1.1.79, 1.1.1.81). Catalysed by glyoxylate/hydroxypyruvate reductase: LV780_09170.
9. D-Glycerate => 3-Phospho-D-glycerate. Reaction R01514. No gene is listed for this step.
10. From the product of step 7: Glycine => Ammonia. Glycine + Tetrahydrofolate + NAD+ <=> 5,10-Methylenetetrahydrofolate + Ammonia + CO2 + NADH + H+ (R01221, EC 1.4.1.27). Catalysed by glycine cleavage system P protein (glycine dehydrogenase): gcvP (LV780_10405); dihydrolipoyl dehydrogenase: lpdA (LV780_00375), lpdA (LV780_08110); glycine cleavage system T protein (aminomethyltransferase): gcvT (LV780_10415); glycine cleavage system H protein: gcvH (LV780_10410).

## Methylaspartate cycle (module M00740, partly present)
1. Oxaloacetate + Acetyl-CoA <=> Citrate. Citrate + CoA <=> Acetyl-CoA + H2O + Oxaloacetate (R00351, EC 2.3.3.1). Catalysed by citrate synthase: gltA (LV780_12170).
2. Citrate <=> cis-Aconitate. Citrate <=> cis-Aconitate + H2O (R01325, EC 4.2.1.3). Catalysed by aconitate hydratase: acnA (LV780_02010).
3. cis-Aconitate <=> Isocitrate. Isocitrate <=> cis-Aconitate + H2O (R01900, EC 4.2.1.3). Catalysed by aconitate hydratase: acnA.
4. Isocitrate => Oxalosuccinate. Isocitrate + NADP+ <=> Oxalosuccinate + NADPH + H+ (R01899, EC 1.1.1.42). Catalysed by isocitrate dehydrogenase: LV780_10770, LV780_12670.
5. Oxalosuccinate => 2-Oxoglutarate. Oxalosuccinate <=> 2-Oxoglutarate + CO2 (R00268, EC 1.1.1.42). Catalysed by isocitrate dehydrogenase: LV780_10770, LV780_12670.
6. 2-Oxoglutarate => L-Glutamate. L-Glutamate + NADP+ + H2O <=> 2-Oxoglutarate + Ammonia + NADPH + H+ (R00248, EC 1.4.1.3). Catalysed by glutamate dehydrogenase (NAD(P)+): LV780_03480.
7. L-Glutamate => L-threo-3-Methylaspartate. Reaction R00262. No gene is listed for this step.
8. L-threo-3-Methylaspartate => Mesaconate. Reaction R03696. No gene is listed for this step.
9. Mesaconate => 2-Methylfumaryl-CoA. Reaction R10904. No gene is listed for this step.
10. 2-Methylfumaryl-CoA => L-erythro-3-Methylmalyl-CoA. Reaction R05076 (LV780_00430), as in step 8 of module M00373.
11. L-erythro-3-Methylmalyl-CoA => Glyoxylate. Reaction R00934 (LV780_11350), as in step 9 of module M00373.
12. Glyoxylate + Acetyl-CoA <=> L-Malyl-CoA. Reaction R00473 (LV780_11350), as in step 10 of module M00373.
13. L-Malyl-CoA => (S)-Malate. Reaction R10612 (LV780_00415), as in step 11 of module M00373.
14. (S)-Malate <=> Oxaloacetate. (S)-Malate + NAD+ <=> Oxaloacetate + NADH + H+ (R00342, EC 1.1.1.37). Catalysed by malate dehydrogenase: mdh (LV780_00405).

## Further reactions
- (S)-Malate <=> Glyoxylate. (S)-Malate + CoA <=> Acetyl-CoA + H2O + Glyoxylate (R00472, EC 2.3.3.9). Catalysed by malate synthase: LV780_12230.
- Formate <=> CO2. Formate + NAD+ <=> H+ + CO2 + NADH (R00519, EC 1.17.1.9). Catalysed by formate dehydrogenase major subunit: fdhF (LV780_13685); formate dehydrogenase iron-sulfur subunit: LV780_13680; formate dehydrogenase subunit delta: LV780_13695; formate dehydrogenase subunit gamma: LV780_13675.
- Glycolate <=> Glyoxylate. Glycolate + NADP+ <=> Glyoxylate + NADPH + H+ (R00465, EC 1.1.1.79). Catalysed by glyoxylate/hydroxypyruvate reductase: LV780_09170.
- Glycolate => Glyoxylate. Glycolate + Acceptor <=> Glyoxylate + Reduced acceptor (R00476, EC 1.1.99.14). Catalysed by glycolate dehydrogenase FAD-linked subunit: LV780_00850; glycolate dehydrogenase FAD-binding subunit: LV780_00855; glycolate dehydrogenase iron-sulfur subunit: glcF.
- Glycolate <=> Glyoxylate. Glycolate + NAD+ <=> Glyoxylate + NADH + H+ (R00717, EC 1.1.1.26). Catalysed by glyoxylate reductase: LV780_09840.
- L-Glutamate => L-Glutamine. ATP + L-Glutamate + Ammonia <=> ADP + Orthophosphate + L-Glutamine (R00253, EC 6.3.1.2). Catalysed by glutamine synthetase: LV780_03590, LV780_03600, glnA (LV780_06135), LV780_07305, LV780_12625.
- Hydroxypyruvate <=> 2-Hydroxy-3-oxopropanoate (R01394, EC 5.3.1.22). Catalysed by hydroxypyruvate isomerase: LV780_19545.
- D-Glycerate => 2-Phospho-D-glycerate. D-Glycerate + ATP <=> 2-Phospho-D-glycerate + ADP (R08572, EC 2.7.1.165). Catalysed by glycerate 2-kinase: LV780_16140.
- Acetate => Acetyl-CoA. ATP + Acetate + CoA <=> AMP + Diphosphate + Acetyl-CoA (R00235, EC 6.2.1.1). Catalysed by acetyl-CoA synthetase: acs (LV780_02245), acs (LV780_16660).
- 4-Hydroxy-2-oxoglutarate <=> Pyruvate + Glyoxylate (R00470, EC 4.1.3.42). Catalysed by 2-dehydro-3-deoxyphosphogluconate aldolase / (4S)-4-hydroxy-2-oxoglutarate aldolase: eda (LV780_05535).
- N-Formylderivatives => Formate. 10-Formyltetrahydrofolate + H2O <=> Formate + Tetrahydrofolate (R00944, EC 3.5.1.10). Catalysed by formyltetrahydrofolate deformylase: purU (LV780_13020).

## Modules complete in this genome
- Ethylmalonyl pathway (M00373)
- Propanoyl-CoA metabolism, propanoyl-CoA => succinyl-CoA (M00741)
- Glycine cleavage system (M00621)
